# N-Glycan biosynthesis - Tympanuchus pallidicinctus (lesser prairie-chicken)
KEGG pathway tpai00510
Organism: Tympanuchus pallidicinctus (lesser prairie-chicken) (Eukaryotes > Animals > Birds > Galliformes)
Derived from the reference map by orthology, which does not show that the pathway is active here.
Class: Metabolism > Glycan biosynthesis and metabolism

N-glycans or asparagine-linked glycans are major constituents of glycoproteins in eukaryotes. N-glycans are covalently attached to asparagine with the consensus sequence of Asn-X-Ser/Thr by an N-glycosidic bond, GlcNAc b1- Asn. Biosynthesis of N-glycans begins on the cytoplasmic face of the ER membrane with the transferase reaction of UDP-GlcNAc and the lipid-like precursor P-Dol (dolichol phosphate) to generate GlcNAc a1- PP-Dol. After sequential addition of monosaccharides by ALG glycosyltransferases, the N-glycan precursor is attached by the OST (oligosaccharyltransferase) complex to the polypeptide chain that is being synthesized and translocated through the ER membrane. The protein-bound N-glycan precursor is subsequently trimmed, extended, and modified in the ER and Golgi by a complex series of reactions catalyzed by membrane-bound glycosidases and glycosyltransferases. N-glycans thus synthesized are classified into three types: high-mannose type, complex type, and hybrid type. Defects in N-glycan biosynthesis lead to a variety of human diseases known as congenital disorders of glycosylation.

N-glycan biosynthesis, complex type (module M00075, complete in this genome)
Step 1: (GlcNAc)3 (Man)5 (Asn)1 => (GlcNAc)3 (Man)3 (Asn)1. G00013 + 2 H2O <=> G00014 + 2 alpha-D-Mannose (R05984, EC 3.2.1.114). Catalysed by alpha-mannosidase II: MAN2A2 (128075423), MAN2A1 (128089486).
Step 2: (GlcNAc)3 (Man)3 (Asn)1 => (GlcNAc)4 (Man)3 (Asn)1. UDP-N-acetyl-D-glucosamine + G00014 <=> UDP + G00015 (R05985, EC 2.4.1.143). Catalysed by alpha-1,6-mannosyl-glycoprotein beta-1,2-N-acetylglucosaminyltransferase: MGAT2 (128087212).
Step 3: (GlcNAc)4 (Man)3 (Asn)1 => (GlcNAc)5 (Man)3 (Asn)1. UDP-N-acetyl-D-glucosamine + G00015 <=> UDP + G00019 (R05986, EC 2.4.1.144). Catalysed by beta-1,4-mannosyl-glycoprotein beta-1,4-N-acetylglucosaminyltransferase: MGAT3 (128073583).
Step 4: From the product of step 2: (GlcNAc)4 (Man)3 (Asn)1 => (GlcNAc)5 (Man)3 (Asn)1. UDP-N-acetyl-D-glucosamine + G00015 <=> UDP + G00020 (R05987, EC 2.4.1.145). Catalysed by alpha-1,3-mannosylglycoprotein beta-1,4-N-acetylglucosaminyltransferase A/B: MGAT4B (128081679), MGAT4D (128084193), MGAT4A (128092166).
Step 5: (GlcNAc)5 (Man)3 (Asn)1 => (GlcNAc)6 (Man)3 (Asn)1. UDP-N-acetyl-D-glucosamine + G00020 <=> UDP + G00021 (R05991, EC 2.4.1.155). Catalysed by alpha-1,3(6)-mannosylglycoprotein beta-1,6-N-acetyl-glucosaminyltransferase: MGAT5 (128076750); mannosyl alpha-1,6-glycoprotein beta-1,6-N-acetyl-glucosaminyltransferase, isozyme B: MGAT5B (128083166).
Step 6: (GlcNAc)6 (Man)3 (Asn)1 => (GlcNAc)7 (Man)3 (Asn)1. UDP-N-acetyl-D-glucosamine + G00021 <=> UDP + G00022 (R05992, EC 2.4.1.201). Catalysed by alpha-1,3-mannosylglycoprotein beta-1,4-N-acetylglucosaminyltransferase C: MGAT4C (128073508).
Step 7: From the product of step 2: (GlcNAc)4 (Man)3 (Asn)1 => Core fucose. GDP-L-fucose + G00015 <=> GDP + Core fucose (R05988, EC 2.4.1.68). Catalysed by glycoprotein 6-alpha-L-fucosyltransferase: FUT8 (128085444).
Step 8: Core fucose => (Gal)2 (GlcNAc)4 (LFuc)1 (Man)3 (Asn)1. 2 UDP-D-galactose + Core fucose <=> 2 UDP + G00017 (R05989, EC 2.4.1.38). Catalysed by beta-1,4-galactosyltransferase 1: B4GALT1 (128089755); beta-1,4-galactosyltransferase 2: B4GALT2 (128072396); beta-1,4-galactosyltransferase 3: B4GALT3 (128091615).
Step 9: (Gal)2 (GlcNAc)4 (LFuc)1 (Man)3 (Asn)1 => DS 3. 2 CMP-N-acetylneuraminate + G00017 <=> 2 CMP + DS 3 (R05990, EC 2.4.3.1). Catalysed by beta-galactoside alpha-2,6-sialyltransferase (sialyltransferase 1): ST6GAL1 (128082732).

N-glycan precursor biosynthesis (module M00055, partly present)
Step 1: Dolichyl phosphate => N-Acetyl-D-glucosaminyldiphosphodolichol. UDP-N-acetyl-alpha-D-glucosamine + Dolichyl phosphate <=> UMP + N-Acetyl-D-glucosaminyldiphosphodolichol (R05969, EC 2.7.8.15). Catalysed by UDP-N-acetylglucosamine--dolichyl-phosphate N-acetylglucosaminephosphotransferase: DPAGT1 (128087636).
Step 2: N-Acetyl-D-glucosaminyldiphosphodolichol => N,N'-Chitobiosyldiphosphodolichol. UDP-N-acetyl-D-glucosamine + N-Acetyl-D-glucosaminyldiphosphodolichol <=> UDP + N,N'-Chitobiosyldiphosphodolichol (R05970, EC 2.4.1.141). Catalysed by beta-1,4-N-acetylglucosaminyltransferase: ALG13 (128076187).
Step 3: N,N'-Chitobiosyldiphosphodolichol => (GlcNAc)2 (Man)1 (PP-Dol)1. GDP-D-mannose + N,N'-Chitobiosyldiphosphodolichol <=> GDP + G00003 (R05972, EC 2.4.1.142). Catalysed by beta-1,4-mannosyltransferase: ALG1 (128079258).
Step 4: (GlcNAc)2 (Man)1 (PP-Dol)1 => (GlcNAc)2 (Man)2 (PP-Dol)1. GDP-D-mannose + G00003 <=> GDP + G00004 (R05973, EC 2.4.1.132). Catalysed by alpha-1,3/alpha-1,6-mannosyltransferase: ALG2 (128091162).
Step 5: (GlcNAc)2 (Man)2 (PP-Dol)1 => (GlcNAc)2 (Man)3 (PP-Dol)1. GDP-D-mannose + G00004 <=> GDP + G00005 (R06238, EC 2.4.1.257). Catalysed by alpha-1,3/alpha-1,6-mannosyltransferase: ALG2.
Step 6: (GlcNAc)2 (Man)3 (PP-Dol)1 => (GlcNAc)2 (Man)4 (PP-Dol)1. G00005 + GDP-D-mannose <=> G10526 + GDP (R06127, EC 2.4.1.131). Catalysed by alpha-1,2-mannosyltransferase: ALG11 (128074769).
Step 7: (GlcNAc)2 (Man)4 (PP-Dol)1 => (GlcNAc)2 (Man)5 (PP-Dol)1. G10526 + GDP-D-mannose <=> G00006 + GDP (R06128, EC 2.4.1.131). Catalysed by alpha-1,2-mannosyltransferase: ALG11.
Step 8: (GlcNAc)2 (Man)5 (PP-Dol)1 => (GlcNAc)2 (Man)6 (PP-Dol)1. Dolichyl phosphate D-mannose + G00006 <=> Dolichyl phosphate + G10595 (R06258, EC 2.4.1.258). Catalysed by alpha-1,3-mannosyltransferase: ALG3 (128082243).
Step 9: (GlcNAc)2 (Man)6 (PP-Dol)1 => (GlcNAc)2 (Man)7 (PP-Dol)1. Dolichyl phosphate D-mannose + G10595 <=> Dolichyl phosphate + G10596 (R06259, EC 2.4.1.259). Catalysed by alpha-1,2-mannosyltransferase: ALG9 (128087500).
Step 10: (GlcNAc)2 (Man)7 (PP-Dol)1 => (GlcNAc)2 (Man)8 (PP-Dol)1. Dolichyl phosphate D-mannose + G10596 <=> Dolichyl phosphate + G10597 (R06260, EC 2.4.1.260). Catalysed by alpha-1,6-mannosyltransferase: ALG12 (128073679).
Step 11: (GlcNAc)2 (Man)8 (PP-Dol)1 => (GlcNAc)2 (Man)9 (PP-Dol)1. Dolichyl phosphate D-mannose + G10597 <=> Dolichyl phosphate + G00007 (R06261, EC 2.4.1.261). Catalysed by alpha-1,2-mannosyltransferase: ALG9.
Step 12: From the substrate of step 1: Dolichyl phosphate => Dolichyl beta-D-glucosyl phosphate. UDP-glucose + Dolichyl phosphate <=> UDP + Dolichyl beta-D-glucosyl phosphate (R01005, EC 2.4.1.117). Catalysed by dolichyl-phosphate beta-glucosyltransferase: ALG5 (128074840).
Step 13: Dolichyl beta-D-glucosyl phosphate + (GlcNAc)2 (Man)9 (PP-Dol)1 => (Glc)1 (GlcNAc)2 (Man)9 (PP-Dol)1. Dolichyl D-glucosyl phosphate + G00007 <=> Dolichyl phosphate + G10598 (R06262, EC 2.4.1.267). Catalysed by alpha-1,3-glucosyltransferase: ALG6 (128072754).
Step 14: (Glc)1 (GlcNAc)2 (Man)9 (PP-Dol)1 => (Glc)2 (GlcNAc)2 (Man)9 (PP-Dol)1. Dolichyl D-glucosyl phosphate + G10598 <=> Dolichyl phosphate + G10599 (R06263, EC 2.4.1.265). Catalysed by alpha-1,3-glucosyltransferase: ALG8 (128074271).
Step 15: (Glc)2 (GlcNAc)2 (Man)9 (PP-Dol)1 => (Glc)3 (GlcNAc)2 (Man)9 (PP-Dol)1. Dolichyl D-glucosyl phosphate + G10599 <=> Dolichyl phosphate + G00008 (R06264, EC 2.4.1.256). Catalysed by alpha-1,2-glucosyltransferase: ALG10 (128079698).

N-glycan precursor trimming (module M00073, partly present)
Step 1: (Glc)3 (GlcNAc)2 (Man)9 (Asn)1 => (Glc)2 (GlcNAc)2 (Man)9 (Asn)1. H2O + G00009 <=> beta-D-Glucose + G00171 (R05979, EC 3.2.1.106). Catalysed by mannosyl-oligosaccharide glucosidase: MOGS (128071986).
Step 2: (Glc)2 (GlcNAc)2 (Man)9 (Asn)1 => (Glc)1 (GlcNAc)2 (Man)9 (Asn)1. Reaction R05980. No gene is listed for this step.
Step 3: (Glc)1 (GlcNAc)2 (Man)9 (Asn)1 => (GlcNAc)2 (Man)9 (Asn)1. Reaction R05981. No gene is listed for this step.
Step 4: (GlcNAc)2 (Man)9 (Asn)1 => (GlcNAc)2 (Man)8 (Asn)1. H2O + G00011 <=> D-Mannose + G10694 (R06722, EC 3.2.1.209). Catalysed by endoplasmic reticulum Man9GlcNAc2 1,2-alpha-mannosidase: MAN1B1 (128079770).
Step 5: (GlcNAc)2 (Man)8 (Asn)1 => (GlcNAc)2 (Man)5 (Asn)1. G10694 + 3 H2O <=> G00012 + 3 D-Mannose (R12479, EC 3.2.1.113). Catalysed by mannosyl-oligosaccharide alpha-1,2-mannosidase: MAN1A1 (128079321), MAN1C1 (128088378), MAN1A2 (128089834).

Further reactions
- (Glc)3 (GlcNAc)2 (Man)9 (PP-Dol)1 + Protein asparagine => Dolichyl diphosphate + (Glc)3 (GlcNAc)2 (Man)9 (Asn)1. Protein asparagine + G00008 <=> Dolichyl diphosphate + G00009 (R05976, EC 2.4.99.18). Catalysed by dolichyl-diphosphooligosaccharide---protein glycosyltransferase subunit 4: OST4 (128085906); dolichyl-diphosphooligosaccharide---protein glycosyltransferase: STT3B (128086885), STT3A (128087513); dolichyl-diphosphooligosaccharide---protein glycosyltransferase subunit 1 (ribophorin I): RPN1 (128078708); dolichyl-diphosphooligosaccharide---protein glycosyltransferase subunit 2 (ribophorin II): RPN2 (128080936); dolichyl-diphosphooligosaccharide---protein glycosyltransferase subunit DAD1/OST2: DAD1 (128091729); dolichyl-diphosphooligosaccharide---protein glycosyltransferase subunit DDOST/WBP1: DDOST (128084964); dolichyl-diphosphooligosaccharide---protein glycosyltransferase subunit MAGT1/TUSC3: MAGT1 (128076007), TUSC3 (128080321); oligosaccharyltransferase complex subunit OSTC: OSTC (128079999); transmembrane protein 258: TMEM258 (128087130).
- Dolichol => Dolichyl phosphate. CTP + Dolichol <=> CDP + Dolichyl phosphate (R01018, EC 2.7.1.108). Catalysed by dolichol kinase: DOLK (128073718).
- GDP-mannose + Dolichyl phosphate => Dolichyl phosphate D-mannose. GDP-mannose + Dolichyl phosphate <=> GDP + Dolichyl phosphate D-mannose (R01009, EC 2.4.1.83). Catalysed by dolichol-phosphate mannosyltransferase: DPM1 (128080990); dolichol phosphate-mannose biosynthesis regulatory protein: DPM2 (128073191).
- Dolichyl diphosphate => Dolichyl phosphate. Dolichyl diphosphate + H2O <=> Dolichyl phosphate + Orthophosphate (R01004, EC 3.6.1.43). Catalysed by dolichyldiphosphatase: DOLPP1 (128073725).
- Polyprenol => Dolichol. Dolichol + NADP+ <=> Polyprenol + NADPH + H+ (R12299, EC 1.3.1.94). Catalysed by 3-oxo-5-alpha-steroid 4-dehydrogenase 3 / polyprenol reductase: SRD5A3 (128080385).
- Polyprenol => ditrans,polycis-Polyprenal. Polyprenol + NAD+ <=> ditrans,polycis-Polyprenal + NADH + H+ (R13402, EC 1.1.1.441). Catalysed by polyprenol dehydrogenase [NAD(P)H]: DHRSX (128071720).
- ditrans,polycis-Polyprenal => Dolichal. Dolichal + NADP+ <=> ditrans,polycis-Polyprenal + NADPH + H+ (R13444, EC 1.3.1.94). Catalysed by 3-oxo-5-alpha-steroid 4-dehydrogenase 3 / polyprenol reductase: SRD5A3.
- Dolichal => Dolichol. Dolichol + NADP+ <=> Dolichal + NADPH + H+ (R13403, EC 1.1.1.441). Catalysed by polyprenol dehydrogenase [NAD(P)H]: DHRSX.

Interactions and regulation (reference wiring, genes placed by orthology)
- Key: -> activation, -| inhibition, => induced expression, =| repressed expression, --- binding, -+- dissociation, ..> indirect effect, -/- lost interaction, ... state change.
- MAN1B1 is linked to MAN1A1/MAN1C1/MAN1A2 (relation type not given)

Other genes on the map
- ST6GAL2 (128092173): beta-galactoside alpha-2,6-sialyltransferase 2 isoform X1 [K00779; EC 2.4.3.1]

Modules complete in this genome
- N-glycosylation by oligosaccharyltransferase (M00072)
- N-glycan biosynthesis, complex type (M00075)
